Tetrahydrofolate biosynthesis in Blastococcus aurantiacus

Class: Cofactor biosynthesis. Proteins placed by automatic annotation (unreviewed entries).

Sub-pathway: 2-amino-4-hydroxy-6-hydroxymethyl-7,8-dihydropteridine diphosphate from 7,8-dihydroneopterin triphosphate
Step 3 of 4: dihydroneopterin aldolase (EC 4.1.2.25). Genes: SAMN05660662_2718 (A0A1G7MGW2)
  7,8-dihydroneopterin = 6-hydroxymethyl-7,8-dihydropterin + glycolaldehyde [RHEA:10540]
Step 4 of 4: 2-amino-4-hydroxy-6-hydroxymethyldihydropteridine diphosphokinase (EC 2.7.6.3). Genes: SAMN05660662_2717 (A0A1G7MGU5)
  6-hydroxymethyl-7,8-dihydropterin + ATP = (7,8-dihydropterin-6-yl)methyl diphosphate + AMP + H(+) [RHEA:11412]

Sub-pathway: 7,8-dihydrofolate from 2-amino-4-hydroxy-6-hydroxymethyl-7,8-dihydropteridine diphosphate and 4-aminobenzoate
Step 1 of 2: dihydropteroate synthase (EC 2.5.1.15). Genes: SAMN05660662_2719 (A0A1G7MHI2)
  (7,8-dihydropterin-6-yl)methyl diphosphate + 4-aminobenzoate = 7,8-dihydropteroate + diphosphate [RHEA:19949]

Sub-pathway: 5,6,7,8-tetrahydrofolate from 7,8-dihydrofolate
Step 1 of 1: dihydrofolate reductase (EC 1.5.1.3). Genes: SAMN05660662_1130 (A0A1G7ICN2)
  (6S)-5,6,7,8-tetrahydrofolate + NADP(+) = 7,8-dihydrofolate + NADPH + H(+) [RHEA:15009]

Not placed at a step:
Other members. Genes: SAMN05660662_3000 (A0A1G7N0R0)
